myo-inositol biosynthesis in Minicystis rosea
Subsystem of Minicystis-rosea (paromita98/RECONSTRUCTION-OF-GENOME-SCALE-METABOLIC-MODEL), a genome-scale metabolic model of Minicystis rosea. It holds 10 reactions and 2 genes.

1. 1D-myo-Inositol 1-phosphate phosphohydrolase (rxn00881_c0), EC 3.1.3.25
   H2O + Inositol 1-phosphate => Phosphate + L-Inositol  (cytosol)

2. 1D-myo-Inositol 4-phosphate phosphohydrolase (rxn00882_c0), EC 3.1.3.25
   H2O + Inositol 4-phosphate => Phosphate + L-Inositol  (cytosol)

3. 1D-myo-inositol-3-phosphate lyase (isomerizing) (rxn05072_c0), EC 5.5.1.4
   D-glucose-6-phosphate <=> Inositol 3-phosphate  (cytosol)
   Genes: NZ_CP016211_1_11679143_11680312 or NZ_CP016211_1_931383_930208

4. 1D-myo-Inositol 3-phosphate phosphohydrolase (rxn00883_c0), EC 3.1.3.25
   H2O + Inositol 3-phosphate => Phosphate + L-Inositol  (cytosol)

5. 1D-myo-inositol-3-phosphate lyase (isomerizing) (rxn15668_c0), EC 5.5.1.4
   6-O-phosphonato-alpha-D-glucopyranose <=> Inositol 3-phosphate  (cytosol)
   Genes: NZ_CP016211_1_11679143_11680312 or NZ_CP016211_1_931383_930208

6. 1D-myo-inositol-3-phosphate lyase (isomerizing) (rxn15669_c0), EC 5.5.1.4
   beta-D-Glucose 6-phosphate <=> Inositol 3-phosphate  (cytosol)
   Genes: NZ_CP016211_1_11679143_11680312 or NZ_CP016211_1_931383_930208

7. myo-inositol-phosphate phosphohydrolase (rxn07243_c0), EC 3.1.3.25
   H2O + myo-Inositol phosphate => Phosphate + L-Inositol  (cytosol)

8. RXN-10953 (rxn21253_c0), EC 3.1.3.25
   H2O + L-myo-Inositol 5-phosphate => H+ + Phosphate + L-Inositol  (cytosol)

9. RXN-10949 (rxn21254_c0), EC 3.1.3.25
   H2O + (1R,2R,3R,4R,5R,6S)-2,3,4,5,6-pentahydroxycyclohexyl phosphate => Phosphate + L-Inositol  (cytosol)

10. myo-Inositol Synthesis (rxn33927_c0), EC 5.5.1.4
   H2O + D-glucose-6-phosphate => Phosphate + L-Inositol  (cytosol)
   Genes: NZ_CP016211_1_11679143_11680312 or NZ_CP016211_1_931383_930208

Genes: NZ_CP016211_1_11679143_11680312, NZ_CP016211_1_931383_930208